Organism: Tuber borchii. Proteins placed by automatic annotation (unreviewed entries).

Member: triose-phosphate isomerase (EC 5.3.1.1). Genes: B9Z19DRAFT_1077441 (A0A2T7A0L8)
  D-glyceraldehyde 3-phosphate = dihydroxyacetone phosphate [RHEA:18585]
Member: phosphoenolpyruvate carboxykinase (ATP) (EC 4.1.1.49). Genes: B9Z19DRAFT_968016 (A0A2T7A3Z5)
  oxaloacetate + ATP = phosphoenolpyruvate + ADP + CO2 [RHEA:18617]
Member: pyruvate carboxylase (EC 6.4.1.1). Genes: B9Z19DRAFT_1090746 (A0A2T6ZIH6)
  hydrogencarbonate + pyruvate + ATP = oxaloacetate + ADP + phosphate + H(+) [RHEA:20844]

Pathway: gluconeogenesis (carbohydrate biosynthesis) in Tuber borchii.
